Cysteine and methionine metabolism - Aethina tumida (small hive beetle)
KEGG pathway atd00270
Organism: Aethina tumida (small hive beetle) (Eukaryotes > Animals > Insects > Coleoptera)
Derived from the reference map by orthology, which does not show that the pathway is active here.
Class: Metabolism > Amino acid metabolism

Cysteine and methionine are sulfur-containing amino acids. Cysteine is synthesized from serine through different pathways in different organism groups. In bacteria and plants, cysteine is converted from serine (via acetylserine) by transfer of hydrogen sulfide. In animals, methionine-derived homocysteine is used as sulfur source and its condensation product with serine (cystathionine) is converted to cysteine. Cysteine is metabolized to pyruvate in multiple routes. Methionine is an essential amino acid, which animals cannot synthesize. In bacteria and plants, methionine is synthesized from aspartate. S-Adenosylmethionine (SAM), synthesized from methionine and ATP, is a methyl group donor in many important transfer reactions including DNA methylation for regulation of gene expression. SAM may also be used to regenerate methionine in the methionine salvage pathway.

Methionine salvage pathway (module M00034, complete in this genome):
Step 1: L-Methionine => S-Adenosyl-L-methionine. Orthophosphate + Diphosphate + S-Adenosyl-L-methionine <=> ATP + L-Methionine + H2O (R00177, EC 2.5.1.6). Catalysed by S-adenosylmethionine synthetase: 109593995.
Step 2: S-Adenosyl-L-methionine => S-Adenosylmethioninamine. S-Adenosyl-L-methionine + H+ <=> S-Adenosylmethioninamine + CO2 (R00178, EC 4.1.1.50). Catalysed by S-adenosylmethionine decarboxylase: 109597496.
Step 3: S-Adenosylmethioninamine => 5'-Methylthioadenosine. S-Adenosylmethioninamine + Putrescine <=> 5'-Methylthioadenosine + Spermidine (R01920, EC 2.5.1.16). Catalysed by spermidine synthase: 109602628.
Step 4: 5'-Methylthioadenosine => 5-Methylthio-D-ribose. Reaction R01401. No gene is listed for this step.
Step 5: 5-Methylthio-D-ribose => S-Methyl-5-thio-D-ribose 1-phosphate. Reaction R04143. No gene is listed for this step.
  Alternative to steps 4-5: 5'-Methylthioadenosine => S-Methyl-5-thio-D-ribose 1-phosphate. 5'-Methylthioadenosine + Orthophosphate <=> Adenine + S-Methyl-5-thio-D-ribose 1-phosphate (R01402, EC 2.4.2.28). Catalysed by 5'-methylthioadenosine phosphorylase: 109594809, 109594812.
Step 6: S-Methyl-5-thio-D-ribose 1-phosphate <=> S-Methyl-5-thio-D-ribulose 1-phosphate (R04420, EC 5.3.1.23). Catalysed by methylthioribose-1-phosphate isomerase: 109600057.
Step 7: S-Methyl-5-thio-D-ribulose 1-phosphate => 2,3-Diketo-5-methylthiopentyl-1-phosphate. S-Methyl-5-thio-D-ribulose 1-phosphate <=> 2,3-Diketo-5-methylthiopentyl-1-phosphate + H2O (R07392, EC 4.2.1.109). Catalysed by methylthioribulose-1-phosphate dehydratase: 109608761.
Step 8: 2,3-Diketo-5-methylthiopentyl-1-phosphate => 2-Hydroxy-3-keto-5-methylthiopentenyl-1-phosphate. Reaction R07393. No gene is listed for this step.
Step 9: 2-Hydroxy-3-keto-5-methylthiopentenyl-1-phosphate => 1,2-Dihydroxy-5-(methylthio)pent-1-en-3-one. Reaction R07394. No gene is listed for this step.
  Alternative to steps 8-9: 2,3-Diketo-5-methylthiopentyl-1-phosphate => 1,2-Dihydroxy-5-(methylthio)pent-1-en-3-one. 2,3-Diketo-5-methylthiopentyl-1-phosphate + H2O <=> 1,2-Dihydroxy-5-(methylthio)pent-1-en-3-one + Orthophosphate (R07395, EC 3.1.3.77). Catalysed by enolase-phosphatase E1: Enoph (109599514).
Step 10: 1,2-Dihydroxy-5-(methylthio)pent-1-en-3-one => 4-Methylthio-2-oxobutanoic acid. 1,2-Dihydroxy-5-(methylthio)pent-1-en-3-one + Oxygen <=> 4-Methylthio-2-oxobutanoic acid + Formate (R07364, EC 1.13.11.54). Catalysed by 1,2-dihydroxy-3-keto-5-methylthiopentene dioxygenase: Adi1 (109601647), 109609054.
Step 11: 4-Methylthio-2-oxobutanoic acid => L-Methionine. 4-Methylthio-2-oxobutanoic acid + L-Glutamate <=> L-Methionine + 2-Oxoglutarate (R07396, EC 2.6.1.5). Catalysed by tyrosine aminotransferase: 109596879.

Methionine degradation (module M00035, complete in this genome):
Step 1: L-Methionine => S-Adenosyl-L-methionine. Reaction R00177 (109593995), as in step 1 of module M00034.
Step 2: S-Adenosyl-L-methionine => S-Adenosyl-L-homocysteine. Reaction R04858. No gene is listed for this step.
Step 3: S-Adenosyl-L-homocysteine => L-Homocysteine. S-Adenosyl-L-homocysteine + H2O <=> Adenosine + L-Homocysteine (R00192, EC 3.13.2.1). Catalysed by adenosylhomocysteinase: 109594695, 109600102.
Step 4: L-Serine + L-Homocysteine => L-Cystathionine. L-Serine + L-Homocysteine <=> L-Cystathionine + H2O (R01290, EC 4.2.1.22). Catalysed by cystathionine beta-synthase: 109602605, 109603181, 109608201.

Further reactions:
  L-Cystathionine => L-Homocysteine. L-Cystathionine + H2O <=> L-Homocysteine + Ammonia + Pyruvate (R01286, EC 4.4.1.13). Catalysed by kynurenine---oxoglutarate transaminase / cysteine-S-conjugate beta-lyase / glutamine---phenylpyruvate transaminase: 109597412.
  L-Cystathionine <=> L-Cysteine. L-Cystathionine + H2O <=> L-Cysteine + Ammonia + 2-Oxobutanoate (R01001, EC 4.4.1.1). Catalysed by cystathionine gamma-lyase: 109595503.
  S-Adenosyl-L-methionine => S-Adenosyl-L-homocysteine. S-Adenosyl-L-methionine + Glycine <=> S-Adenosyl-L-homocysteine + Sarcosine (R00367, EC 2.1.1.20). Catalysed by glycine N-methyltransferase: 109598594.
  S-Adenosylmethioninamine => 5'-Methylthioadenosine. S-Adenosylmethioninamine + Spermidine <=> 5'-Methylthioadenosine + Spermine (R02869, EC 2.5.1.22). Catalysed by spermine synthase: 109600146.
  1,2-Dihydroxy-5-(methylthio)pent-1-en-3-one => 3-(Methylthio)propanoate. 1,2-Dihydroxy-5-(methylthio)pent-1-en-3-one + Oxygen <=> 3-(Methylthio)propanoate + Formate + CO (R07363, EC 1.13.11.53). Catalysed by 1,2-dihydroxy-3-keto-5-methylthiopentene dioxygenase: Adi1, 109609054.
  L-Homocysteine => L-Methionine. S-Methyl-L-methionine + L-Homocysteine <=> 2 L-Methionine (R11063, EC 2.1.1.10). Catalysed by homocysteine S-methyltransferase: 109605465.
  2-Oxobutanoate <=> (S)-2-Aminobutanoate. (S)-2-Aminobutanoate + 2-Oxoglutarate <=> 2-Oxobutanoate + L-Glutamate (R10991, EC 2.6.1.42). Catalysed by branched-chain amino acid aminotransferase: Bcat (109601098).
  (S)-2-Aminobutanoate => gamma-L-Glutamyl-L-2-aminobutyrate. ATP + L-Glutamate + (S)-2-Aminobutanoate <=> ADP + Orthophosphate + gamma-L-Glutamyl-L-2-aminobutyrate (R10993, EC 6.3.2.2). Catalysed by glutamate---cysteine ligase catalytic subunit: 109600118; glutamate---cysteine ligase regulatory subunit: Gclm (109608483).
  gamma-L-Glutamyl-L-2-aminobutyrate => Ophthalmate. ATP + gamma-L-Glutamyl-L-2-aminobutyrate + Glycine <=> ADP + Orthophosphate + Ophthalmate (R10994, EC 6.3.2.3). Catalysed by glutathione synthase: 109599217.
  2-Oxobutanoate <=> (S)-2-Aminobutanoate. L-Alanine + 2-Oxobutanoate <=> Pyruvate + (S)-2-Aminobutanoate (R10992, EC 2.6.1.44). Catalysed by alanine-glyoxylate transaminase / (R)-3-amino-2-methylpropionate-pyruvate transaminase: 109599134.
  L-Cysteine <=> Pyruvate. L-Cysteine + H2O <=> Hydrogen sulfide + Pyruvate + Ammonia (R00782, EC 4.4.1.1, 4.4.1.13). Catalysed by kynurenine---oxoglutarate transaminase / cysteine-S-conjugate beta-lyase / glutamine---phenylpyruvate transaminase: 109597412; cystathionine gamma-lyase: 109595503.
  L-Cysteine => 3-Sulfino-L-alanine. L-Cysteine + Oxygen <=> 3-Sulfino-L-alanine (R00893, EC 1.13.11.20). Catalysed by cysteine dioxygenase: 109595209.
  3-Sulfino-L-alanine => 3-Sulfinylpyruvate. 3-Sulfino-L-alanine + 2-Oxoglutarate <=> 3-Sulfinylpyruvate + L-Glutamate (R02619, EC 2.6.1.1). Catalysed by aspartate aminotransferase, cytoplasmic: Got1 (109594187), 109599868; aspartate aminotransferase, mitochondrial: Got2 (109604370).
  Mercaptopyruvate => 3-Mercaptolactate. 3-Mercaptolactate + NAD+ <=> Mercaptopyruvate + NADH + H+ (R03104, EC 1.1.1.27). Catalysed by L-lactate dehydrogenase: 109600935.
  L-Cysteine <=> Mercaptopyruvate. L-Cysteine + 2-Oxoglutarate <=> Mercaptopyruvate + Glutamate (R00896, EC 2.6.1.1). Catalysed by aspartate aminotransferase, cytoplasmic: Got1, 109599868; aspartate aminotransferase, mitochondrial: Got2.
  L-Cysteate <=> 3-Sulfopyruvate. L-Cysteate + 2-Oxoglutarate <=> 3-Sulfopyruvate + L-Glutamate (R02433, EC 2.6.1.1). Catalysed by aspartate aminotransferase, cytoplasmic: Got1, 109599868; aspartate aminotransferase, mitochondrial: Got2.
  L-Cystine => Thiocysteine. L-Cystine + H2O <=> Pyruvate + Ammonia + Thiocysteine (R02408, EC 4.4.1.1, 4.4.1.13). Catalysed by kynurenine---oxoglutarate transaminase / cysteine-S-conjugate beta-lyase / glutamine---phenylpyruvate transaminase: 109597412; cystathionine gamma-lyase: 109595503.
  O-Phospho-L-serine <=> 3-Phosphonooxypyruvate. O-Phospho-L-serine + 2-Oxoglutarate <=> 3-Phosphonooxypyruvate + L-Glutamate (R04173, EC 2.6.1.52). Catalysed by phosphoserine aminotransferase: 109594434.
  3-Phosphonooxypyruvate <=> 3-Phospho-D-glycerate. 3-Phospho-D-glycerate + NAD+ <=> 3-Phosphonooxypyruvate + NADH + H+ (R01513, EC 1.1.1.95). Catalysed by D-3-phosphoglycerate dehydrogenase / 2-oxoglutarate reductase: 109601482.
  (2R)-3-Sulfolactate <=> 3-Sulfopyruvate. (2R)-3-Sulfolactate + NAD+ <=> 3-Sulfopyruvate + NADH + H+ (R07136, EC 1.1.1.37). Catalysed by malate dehydrogenase: Mdh1 (109606052); malate dehydrogenase: 109596759, 109599160, 109599161, 109599676, 109600830, Mdh2 (109602600).

Modules complete in this genome:
  Methionine degradation (M00035)
  Methionine salvage pathway (M00034)
  Cysteine biosynthesis, homocysteine + serine => cysteine (M00338)
